Protein homeostasis > ubiquitin-proteasome system > membrane-associated protein degradation > chloroplast-associated protein degradation (CHLORAD) > protein retrotranslocase (SP2)
Oryza sativa Japonica Group, MapMan bin assignment (MapMan store resource 541)

Identifier: 19.2.4.3.2
Parent bin: Protein homeostasis > ubiquitin-proteasome system > membrane-associated protein degradation > chloroplast-associated protein degradation (CHLORAD)

Genes assigned to this bin (1):
- LOC4339278 (outer envelope protein 39, chloroplastic)
